Organism: Natronococcus pandeyae. Proteins placed by automatic annotation (unreviewed entries).

Sub-pathway: L-seryl-tRNA(Sec) from L-serine and tRNA(Sec)
Step 1 of 1: serine--tRNA ligase (EC 6.1.1.11). Genes: serS (CV102_06485, A0A8J8Q9P0)
  tRNA(Sec) + L-serine + ATP = L-seryl-tRNA(Sec) + AMP + diphosphate + H(+) [RHEA:42580]
  tRNA(Ser) + L-serine + ATP = L-seryl-tRNA(Ser) + AMP + diphosphate + H(+) [RHEA:12292]

Pathway: selenocysteinyl-tRNA(Sec) biosynthesis (aminoacyl-trna biosynthesis) in Natronococcus pandeyae.
